A KEGG organism pathway
Organism: Pyricularia pennisetigena (Eukaryotes > Fungi > Ascomycetes > Sordariomycetes)
Genes are placed on KEGG's reference pathway by orthology. The organism may not use every step.

[Genes]
- PpBr36_02166: hypothetical protein [K08745; EC 6.2.1.-]
- PpBr36_03401: hypothetical protein [K08745; EC 6.2.1.-]
- PpBr36_03574: hypothetical protein [K00654; EC 2.3.1.50]
- PpBr36_03916: hypothetical protein [K00654; EC 2.3.1.50]
- PpBr36_08275: hypothetical protein [K00654; EC 2.3.1.50]
- PpBr36_08786: hypothetical protein [K04708; EC 1.1.1.102]
- PpBr36_07768: hypothetical protein [K00720; EC 2.4.1.80]
- PpBr36_02926: hypothetical protein [K04382; EC 3.1.3.16]
- PpBr36_05159: hypothetical protein [K03456]
- PpBr36_05122: hypothetical protein [K04354]
- PpBr36_04498: hypothetical protein [K11584]
- PpBr36_09734: uncharacterized protein [K01372; EC 3.4.22.40]

The pathway described above: Cornified envelope formation - Pyricularia pennisetigena
KEGG pathway ppei04382
Class: Organismal Systems > Development and regeneration
